Malonyl-CoA biosynthesis in Heyndrickxia sporothermodurans

Class: Lipid metabolism. Proteins placed by automatic annotation (unreviewed entries).

Sub-pathway: malonyl-CoA from acetyl-CoA
Step 1 of 1: biotin carboxylase (EC 6.3.4.14). Genes: B4102_1378 (A0A150KMS4)
  N(6)-biotinyl-L-lysyl-[protein] + hydrogencarbonate + ATP = N(6)-carboxybiotinyl-L-lysyl-[protein] + ADP + phosphate + H(+) [RHEA:13501]
Step 1 of 1: acetyl-CoA carboxytransferase (EC 2.1.3.15). Genes: accD (B4102_1576, A0A150LEL1), accA (B4102_1577, A0A150LGA5)
  N(6)-carboxybiotinyl-L-lysyl-[protein] + acetyl-CoA = N(6)-biotinyl-L-lysyl-[protein] + malonyl-CoA [RHEA:54728]
